Organism: Calderihabitans maritimus. Proteins placed by automatic annotation (unreviewed entries).

Sub-pathway: propanoate from L-threonine
Step 1 of 4: threonine ammonia-lyase (EC 4.3.1.19). Genes: KKC1_08160 (A0A1Z5HQR9)
  L-threonine = 2-oxobutanoate + NH4(+) [RHEA:22108]

Pathway: L-threonine degradation via propanoate pathway (amino-acid degradation) in Calderihabitans maritimus.
